DTMP biosynthesis via salvage pathway in Sinorhizobium americanum

Class: Pyrimidine metabolism. Proteins placed by automatic annotation (unreviewed entries).

Sub-pathway: dTMP from thymine
Step 1 of 2: thymidine phosphorylase (EC 2.4.2.4); pyrimidine-nucleoside phosphorylase (EC 2.4.2.2). Genes: deoA (SAMCFNEI73_Ch0117, A0A1L3LHE7)
  thymidine + phosphate = 2-deoxy-alpha-D-ribose 1-phosphate + thymine [RHEA:16037]
